Pathway: Aminoacyl-tRNA biosynthesis - Enterococcus avium
KEGG pathway eav00970
Organism: Enterococcus avium (Prokaryotes > Bacteria > Bacilli > Enterococcus)
Projected from a reference pathway through KEGG orthologs, so not all of it need apply to this organism.
Class: Genetic Information Processing > Translation

## Reactions
* L-Tyrosine => L-Tyrosyl-tRNA(Tyr). ATP + L-Tyrosine + tRNA(Tyr) <=> AMP + Diphosphate + L-Tyrosyl-tRNA(Tyr) (R02918, EC 6.1.1.1). Catalysed by tyrosyl-tRNA synthetase: EH197_10800.
* L-Alanine => L-Alanyl-tRNA. ATP + L-Alanine + tRNA(Ala) <=> AMP + Diphosphate + L-Alanyl-tRNA (R03038, EC 6.1.1.7). Catalysed by alanyl-tRNA synthetase: EH197_15175.
* L-Arginine => L-Arginyl-tRNA(Arg). ATP + L-Arginine + tRNA(Arg) <=> AMP + Diphosphate + L-Arginyl-tRNA(Arg) (R03646, EC 6.1.1.19). Catalysed by arginyl-tRNA synthetase: EH197_18350.
* L-Asparagine => L-Asparaginyl-tRNA(Asn). ATP + L-Asparagine + tRNA(Asn) <=> AMP + Diphosphate + L-Asparaginyl-tRNA(Asn) (R03648, EC 6.1.1.22). Catalysed by asparaginyl-tRNA synthetase: EH197_20390.
* L-Asparaginyl-tRNA(Asn) => L-Aspartyl-tRNA(Asn). L-Asparaginyl-tRNA(Asn) + L-Glutamate + Orthophosphate + ADP <=> L-Aspartyl-tRNA(Asn) + L-Glutamine + ATP + H2O (R04212, EC 6.3.5.6). Catalysed by aspartyl-tRNA(Asn)/glutamyl-tRNA(Gln) amidotransferase subunit A: gatA (EH197_16135); aspartyl-tRNA(Asn)/glutamyl-tRNA(Gln) amidotransferase subunit B: gatB (EH197_16130); aspartyl-tRNA(Asn)/glutamyl-tRNA(Gln) amidotransferase subunit C: gatC (EH197_16140).
* L-Cysteine => L-Cysteinyl-tRNA(Cys). ATP + L-Cysteine + tRNA(Cys) <=> AMP + Diphosphate + L-Cysteinyl-tRNA(Cys) (R03650, EC 6.1.1.16). Catalysed by cysteinyl-tRNA synthetase: EH197_01305.
* L-Glutamate => L-Glutamyl-tRNA(Gln). ATP + L-Glutamate + tRNA(Gln) <=> AMP + Diphosphate + L-Glutamyl-tRNA(Gln) (R03651, EC 6.1.1.24). Catalysed by nondiscriminating glutamyl-tRNA synthetase: EH197_01295, EH197_22690.
* Glutaminyl-tRNA => L-Glutamyl-tRNA(Gln). Glutaminyl-tRNA + L-Glutamate + Orthophosphate + ADP <=> L-Glutamyl-tRNA(Gln) + L-Glutamine + ATP + H2O (R03905, EC 6.3.5.7). Catalysed by aspartyl-tRNA(Asn)/glutamyl-tRNA(Gln) amidotransferase subunit A: gatA; aspartyl-tRNA(Asn)/glutamyl-tRNA(Gln) amidotransferase subunit B: gatB; aspartyl-tRNA(Asn)/glutamyl-tRNA(Gln) amidotransferase subunit C: gatC.
* Glycine => Glycyl-tRNA(Gly). ATP + Glycine + tRNA(Gly) <=> AMP + Diphosphate + Glycyl-tRNA(Gly) (R03654, EC 6.1.1.14). Catalysed by glycyl-tRNA synthetase alpha chain: glyQ (EH197_10975); glycyl-tRNA synthetase beta chain: EH197_10980.
* L-Histidine => L-Histidyl-tRNA(His). ATP + L-Histidine + tRNA(His) <=> AMP + Diphosphate + L-Histidyl-tRNA(His) (R03655, EC 6.1.1.21). Catalysed by histidyl-tRNA synthetase: EH197_11815.
* L-Isoleucine => L-Isoleucyl-tRNA(Ile). ATP + L-Isoleucine + tRNA(Ile) <=> AMP + Diphosphate + L-Isoleucyl-tRNA(Ile) (R03656, EC 6.1.1.5). Catalysed by isoleucyl-tRNA synthetase: EH197_19045.
* L-Leucine => L-Leucyl-tRNA. ATP + L-Leucine + tRNA(Leu) <=> AMP + Diphosphate + L-Leucyl-tRNA (R03657, EC 6.1.1.4). Catalysed by leucyl-tRNA synthetase: EH197_22055.
* L-Lysine => L-Lysyl-tRNA. ATP + L-Lysine + tRNA(Lys) <=> AMP + Diphosphate + L-Lysyl-tRNA (R03658, EC 6.1.1.6). Catalysed by lysyl-tRNA synthetase, class II: lysS (EH197_22235).
* L-Methionine => L-Methionyl-tRNA. ATP + L-Methionine + tRNA(Met) <=> AMP + Diphosphate + L-Methionyl-tRNA (R03659, EC 6.1.1.10). Catalysed by methionyl-tRNA synthetase: metG (EH197_21795).
* L-Methionyl-tRNA + 10-Formyltetrahydrofolate <=> Tetrahydrofolate + N-Formylmethionyl-tRNA (R03940, EC 2.1.2.9). Catalysed by methionyl-tRNA formyltransferase: EH197_22380.
* L-Phenylalanine => L-Phenylalanyl-tRNA(Phe). ATP + L-Phenylalanine + tRNA(Phe) <=> AMP + Diphosphate + L-Phenylalanyl-tRNA(Phe) (R03660, EC 6.1.1.20). Catalysed by phenylalanyl-tRNA synthetase alpha chain: EH197_14900; phenylalanyl-tRNA synthetase beta chain: EH197_14905.
* L-Proline => L-Prolyl-tRNA(Pro). ATP + L-Proline + tRNA(Pro) <=> AMP + Diphosphate + L-Prolyl-tRNA(Pro) (R03661, EC 6.1.1.15). Catalysed by prolyl-tRNA synthetase: EH197_11800.
* L-Serine => L-Seryl-tRNA(Ser). ATP + L-Serine + tRNA(Ser) <=> AMP + Diphosphate + L-Seryl-tRNA(Ser) (R03662, EC 6.1.1.11). Catalysed by seryl-tRNA synthetase: EH197_24165.
* L-Threonine => L-Threonyl-tRNA(Thr). ATP + L-Threonine + tRNA(Thr) <=> AMP + Diphosphate + L-Threonyl-tRNA(Thr) (R03663, EC 6.1.1.3). Catalysed by threonyl-tRNA synthetase: thrS (EH197_18495), thrS (EH197_20595).
* L-Tryptophan => L-Tryptophanyl-tRNA(Trp). ATP + L-Tryptophan + tRNA(Trp) <=> AMP + Diphosphate + L-Tryptophanyl-tRNA(Trp) (R03664, EC 6.1.1.2). Catalysed by tryptophanyl-tRNA synthetase: trpS (EH197_14945).
* L-Valine => L-Valyl-tRNA(Val). ATP + L-Valine + tRNA(Val) <=> AMP + Diphosphate + L-Valyl-tRNA(Val) (R03665, EC 6.1.1.9). Catalysed by valyl-tRNA synthetase: EH197_10360.
* L-Aspartate => L-Aspartyl-tRNA(Asp). tRNA(Asp) + L-Aspartate + ATP <=> L-Aspartyl-tRNA(Asp) + Diphosphate + AMP (R05577, EC 6.1.1.12). Catalysed by aspartyl-tRNA synthetase: aspS (EH197_11820).
* L-Glutamate => L-Glutamyl-tRNA(Glu). tRNA(Glu) + L-Glutamate + ATP <=> L-Glutamyl-tRNA(Glu) + Diphosphate + AMP (R05578, EC 6.1.1.24). Catalysed by nondiscriminating glutamyl-tRNA synthetase: EH197_01295, EH197_22690.
* L-Serine => L-Seryl-tRNA(Sec). ATP + L-Serine + tRNA(Sec) <=> AMP + Diphosphate + L-Seryl-tRNA(Sec) (R08218, EC 6.1.1.11). Catalysed by seryl-tRNA synthetase: EH197_24165.
* L-Seryl-tRNA(Sec) => L-Selenocysteinyl-tRNA(Sec). L-Seryl-tRNA(Sec) + Selenophosphoric acid <=> L-Selenocysteinyl-tRNA(Sec) + Orthophosphate (R08219, EC 2.9.1.1). Catalysed by L-seryl-tRNA(Ser) seleniumtransferase: EH197_04325, EH197_20995.

## Other genes on the map
* EH197_16475: tRNA-Ala [K14218]
* EH197_22175: tRNA-Ala [K14218]
* EH197_24145: tRNA-Ala [K14218]
* EH197_13675: tRNA-Arg [K14219]
* EH197_18995: tRNA-Arg [K14219]
* EH197_19940: tRNA-Arg [K14219]
* EH197_22185: tRNA-Arg [K14219]
* EH197_24100: tRNA-Arg [K14219]
* EH197_10170: tRNA-Asn [K14220]
* EH197_10285: tRNA-Asn [K14220]
* EH197_16460: tRNA-Asn [K14220]
* EH197_16440: tRNA-Asp [K14221]
* EH197_22120: tRNA-Asp [K14221]
* EH197_22150: tRNA-Asp [K14221]
* EH197_16410: tRNA-Cys [K14222]
* EH197_10570: tRNA-Gln [K14223]
* EH197_14850: tRNA-Gln [K14223]
* EH197_16415: tRNA-Gln [K14223]
* EH197_11005: tRNA-Glu [K14224]
* EH197_16450: tRNA-Glu [K14224]
* EH197_22095: tRNA-Glu [K14224]
* EH197_22135: tRNA-Glu [K14224]
* EH197_12855: tRNA-Gly [K14225]
* EH197_22110: tRNA-Gly [K14225]
* EH197_22145: tRNA-Gly [K14225]
* EH197_22195: tRNA-Gly [K14225]
* EH197_24110: tRNA-Gly [K14225]
* EH197_16400: tRNA-His [K14226]
* EH197_16420: tRNA-His [K14226]
* EH197_22105: tRNA-Ile [K14227]
* EH197_22140: tRNA-Ile [K14227]
* EH197_07775: tRNA-Leu [K14228]
* EH197_14460: tRNA-Leu [K14228]
* EH197_16405: tRNA-Leu [K14228]
* EH197_22190: tRNA-Leu [K14228]
* EH197_22205: tRNA-Leu [K14228]
* EH197_24105: tRNA-Leu [K14228]
* EH197_24120: tRNA-Leu [K14228]
* EH197_19690: tRNA-Lys [K14229]
* EH197_22210: tRNA-Lys [K14229]
* EH197_24125: tRNA-Lys [K14229]
* EH197_01685: tRNA-Met [K14230]
* EH197_07595: tRNA-Met [K14230]
* EH197_22125: tRNA-Met [K14230]
* EH197_22155: tRNA-Met [K14230]
* EH197_22165: tRNA-Met [K14230]
* EH197_22170: tRNA-Met [K14230]
* EH197_16435: tRNA-Phe [K14231]
* EH197_22115: tRNA-Phe [K14231]
* EH197_22180: tRNA-Pro [K14232]
* EH197_24095: tRNA-Pro [K14232]
* EH197_16455: tRNA-Ser [K14233]
* EH197_16575: tRNA-Ser [K14233]
* EH197_22100: tRNA-Ser [K14233]
* EH197_22130: tRNA-Ser [K14233]
* EH197_22160: tRNA-Ser [K14233]
* EH197_10275: tRNA-Thr [K14234]
* EH197_19475: tRNA-Thr [K14234]
* EH197_22200: tRNA-Thr [K14234]
* EH197_24115: tRNA-Thr [K14234]
* EH197_16425: tRNA-Trp [K14235]
* EH197_10565: tRNA-Tyr [K14236]
* EH197_16430: tRNA-Tyr [K14236]
* EH197_16445: tRNA-Val [K14237]
* EH197_22215: tRNA-Val [K14237]
* EH197_24130: tRNA-Val [K14237]
